Protein pupylation in Mycobacterium gastri

Class: Protein modification. Proteins placed by automatic annotation (unreviewed entries).

Other members. Genes: pafA (AWC07_11325, A0A1X1VBK1)
